MapMan bin: Photosynthesis > photophosphorylation > photosystem II > assembly > assembly factor (RBD1)
Species: Olea europaea
Database: MapMan bin assignment (PLAZA 5.0)
Identifier: 1.1.1.3.15
Parent bin: Photosynthesis > photophosphorylation > photosystem II > assembly

Genes assigned to this bin (2):
- Oeu027050.1
- Oeu012478.1
